A KEGG organism pathway
Organism: Kushneria phosphatilytica (Prokaryotes > Bacteria > other Gammaproteobacteria > Kushneria)
Derived from the reference map by orthology, which does not show that the pathway is active here.

## Reaction sequence 1
1) Phosphatidate => CDP-diacylglycerol. CTP + Phosphatidate <=> Diphosphate + CDP-diacylglycerol (R01799, EC 2.7.7.41). Catalysed by phosphatidate cytidylyltransferase: FY550_13060.
2) CDP-diacylglycerol => Phosphatidylserine. CDP-diacylglycerol + L-Serine <=> CMP + Phosphatidylserine (R01800, EC 2.7.8.8). Catalysed by CDP-diacylglycerol---serine O-phosphatidyltransferase: pssA (FY550_13625).
3) Phosphatidylserine => Phosphatidylethanolamine. Phosphatidylserine <=> Phosphatidylethanolamine + CO2 (R02055, EC 4.1.1.65). Catalysed by phosphatidylserine decarboxylase: psd (FY550_11260).

## Further reactions
  1,2-Diacyl-sn-glycerol => Phosphatidate. ATP + 1,2-Diacyl-sn-glycerol <=> ADP + Phosphatidate (R02240, EC 2.7.1.107). Catalysed by diacylglycerol kinase (ATP): FY550_02830.
  Phosphatidylcholine => 1-Acyl-sn-glycero-3-phosphocholine. Phosphatidylcholine + H2O <=> 1-Acyl-sn-glycero-3-phosphocholine + Fatty acid (R01315, EC 3.1.1.4). Catalysed by phospholipase A1/A2: FY550_10790.
  Phosphatidylcholine => 2-Acyl-sn-glycero-3-phosphocholine. Phosphatidylcholine + H2O <=> 2-Acyl-sn-glycero-3-phosphocholine + Fatty acid (R01316, EC 3.1.1.32). Catalysed by phospholipase A1/A2: FY550_10790.
  sn-Glycero-3-phosphocholine => sn-Glycerol 3-phosphate + Choline. sn-Glycero-3-phosphocholine + H2O <=> Choline + sn-Glycerol 3-phosphate (R01030, EC 3.1.4.46). Catalysed by glycerophosphoryl diester phosphodiesterase: FY550_03890, FY550_10405.
  sn-Glycerol 3-phosphate <=> Glycerone phosphate. sn-Glycerol 3-phosphate + NAD+ <=> Glycerone phosphate + NADH + H+ (R00842, EC 1.1.1.94). Catalysed by glycerol-3-phosphate dehydrogenase (NAD(P)+): FY550_06380.
  1-Acyl-sn-glycerol 3-phosphate => Phosphatidate. Phosphatidate + CoA <=> 1-Acyl-sn-glycerol 3-phosphate + Acyl-CoA (R02241, EC 2.3.1.51). Catalysed by 1-acyl-sn-glycerol-3-phosphate acyltransferase: FY550_13855.
  sn-Glycerol 3-phosphate <=> Glycerone phosphate. sn-Glycerol 3-phosphate + NADP+ <=> Glycerone phosphate + NADPH + H+ (R00844, EC 1.1.1.94). Catalysed by glycerol-3-phosphate dehydrogenase (NAD(P)+): FY550_06380.
  sn-Glycerol 3-phosphate <=> Glycerone phosphate. sn-Glycerol 3-phosphate + FAD <=> Glycerone phosphate + FADH2 (R00848, EC 1.1.5.3). Catalysed by glycerol-3-phosphate dehydrogenase: FY550_09070.
  sn-Glycerol 3-phosphate => 1-Acyl-sn-glycerol 3-phosphate. sn-Glycerol 3-phosphate + Acyl-CoA <=> 1-Acyl-sn-glycerol 3-phosphate + CoA (R00851, EC 2.3.1.15). Catalysed by glycerol-3-phosphate O-acyltransferase: plsB (FY550_04900).
  Phosphatidylserine => 2-Acyl-sn-glycero-3-phosphoserine. Phosphatidylserine + H2O <=> 2-Acyl-sn-glycero-3-phosphoserine + Fatty acid (R04034, EC 3.1.1.32). Catalysed by phospholipase A1/A2: FY550_10790.
  Ethanolamine <=> Acetaldehyde. Ethanolamine <=> Acetaldehyde + Ammonia (R00749, EC 4.3.1.7). Catalysed by ethanolamine ammonia-lyase large subunit: FY550_07785; ethanolamine ammonia-lyase small subunit: FY550_07790.
  Phosphatidylethanolamine => 1-Acyl-sn-glycero-3-phosphoethanolamine. Phosphatidylethanolamine + H2O <=> 1-Acyl-sn-glycero-3-phosphoethanolamine + Fatty acid (R02053, EC 3.1.1.4). Catalysed by phospholipase A1/A2: FY550_10790.
  sn-Glycero-3-phosphoethanolamine => Ethanolamine + sn-Glycerol 3-phosphate. sn-Glycero-3-phosphoethanolamine + H2O <=> Ethanolamine + sn-Glycerol 3-phosphate (R01470, EC 3.1.4.46). Catalysed by glycerophosphoryl diester phosphodiesterase: FY550_03890, FY550_10405.
  Phosphatidylethanolamine => 2-Acyl-sn-glycero-3-phosphoethanolamine. Phosphatidylethanolamine + H2O <=> 2-Acyl-sn-glycero-3-phosphoethanolamine + Fatty acid (R02054, EC 3.1.1.32). Catalysed by phospholipase A1/A2: FY550_10790.
  CDP-diacylglycerol => Phosphatidylglycerophosphate. CDP-diacylglycerol + sn-Glycerol 3-phosphate <=> CMP + Phosphatidylglycerophosphate (R01801, EC 2.7.8.5). Catalysed by CDP-diacylglycerol---glycerol-3-phosphate 3-phosphatidyltransferase: pgsA (FY550_09220).
  Phosphatidylglycerophosphate => Phosphatidylglycerol. Phosphatidylglycerophosphate + H2O <=> Phosphatidylglycerol + Orthophosphate (R02029, EC 3.1.3.27). Catalysed by phosphatidylglycerophosphatase A: FY550_11915.
  Phosphatidylglycerol => Cardiolipin. 2 Phosphatidylglycerol <=> Cardiolipin + Glycerol (R07390, EC 2.7.8.-). Catalysed by cardiolipin synthase A/B: FY550_04905, cls (FY550_08350).
  Phosphatidylglycerol => Cardiolipin. Phosphatidylglycerol + Phosphatidylethanolamine <=> Cardiolipin + Ethanolamine (R11062, EC 2.7.8.-). Catalysed by cardiolipin synthase C: FY550_13800.

This pathway is Glycerophospholipid metabolism - Kushneria phosphatilytica.
KEGG pathway kuy00564
Class: Metabolism > Lipid metabolism

## Modules complete in this genome
  Phosphatidylethanolamine (PE) biosynthesis, PA => PS => PE (M00093)
